# One carbon pool by folate - Croceicoccus naphthovorans
KEGG pathway cna00670
Organism: Croceicoccus naphthovorans (Prokaryotes > Bacteria > Alphaproteobacteria > Croceicoccus)
Projected from a reference pathway through KEGG orthologs, so not all of it need apply to this organism.
Only part of this genome's gene assignments is listed here.
Class: Metabolism > Metabolism of cofactors and vitamins

C1-unit interconversion, prokaryotes (module M00140, partly present)
(1) Tetrahydrofolate <=> 5,10-Methylenetetrahydrofolate. 5,10-Methylenetetrahydrofolate + Glycine + H2O <=> Tetrahydrofolate + L-Serine (R00945, EC 2.1.2.1). Catalysed by glycine hydroxymethyltransferase: glyA (AB433_06945).
(2) 5,10-Methylenetetrahydrofolate <=> 5,10-Methenyltetrahydrofolate. 5,10-Methylenetetrahydrofolate + NADP+ <=> 5,10-Methenyltetrahydrofolate + NADPH (R01220, EC 1.5.1.5). Catalysed by methylenetetrahydrofolate dehydrogenase (NADP+) / methenyltetrahydrofolate cyclohydrolase: AB433_02885.
(3) 5,10-Methenyltetrahydrofolate <=> 10-Formyltetrahydrofolate. 5,10-Methenyltetrahydrofolate + H2O <=> 10-Formyltetrahydrofolate + H+ (R01655, EC 3.5.4.9). Catalysed by methylenetetrahydrofolate dehydrogenase (NADP+) / methenyltetrahydrofolate cyclohydrolase: AB433_02885.
(4) 10-Formyltetrahydrofolate <=> Tetrahydrofolate. Reaction R00943.

Methionine degradation (module M00035, partly present)
(1) L-Methionine => S-Adenosyl-L-methionine. Orthophosphate + Diphosphate + S-Adenosyl-L-methionine <=> ATP + L-Methionine + H2O (R00177, EC 2.5.1.6). Catalysed by S-adenosylmethionine synthetase: AB433_00230.
(2) S-Adenosyl-L-methionine => S-Adenosyl-L-homocysteine. S-Adenosyl-L-methionine + DNA cytosine <=> S-Adenosyl-L-homocysteine + 5-Methylcytosine in DNA (R04858, EC 2.1.1.37). Catalysed by DNA (cytosine-5)-methyltransferase 1: AB433_00315, AB433_04540, AB433_15815.
(3) S-Adenosyl-L-homocysteine => L-Homocysteine. S-Adenosyl-L-homocysteine + H2O <=> Adenosine + L-Homocysteine (R00192, EC 3.13.2.1). Catalysed by adenosylhomocysteinase: AB433_06400.
(4) L-Serine + L-Homocysteine => L-Cystathionine. Reaction R01290.

Further reactions
Betaine aldehyde => Betaine. Betaine aldehyde + NAD+ + H2O <=> Betaine + NADH + 2 H+ (R02565, EC 1.2.1.8). Catalysed by betaine-aldehyde dehydrogenase: AB433_00740, AB433_10205.
Betaine aldehyde => Betaine. Betaine aldehyde + NADP+ + H2O <=> Betaine + NADPH + 2 H+ (R02566, EC 1.2.1.8). Catalysed by betaine-aldehyde dehydrogenase: AB433_00740, AB433_10205.
5-Methyltetrahydrofolate <=> Tetrahydrofolate. 5-Methyltetrahydrofolate + L-Homocysteine <=> Tetrahydrofolate + L-Methionine (R00946, EC 2.1.1.13). Catalysed by 5-methyltetrahydrofolate--homocysteine methyltransferase: AB433_16725, AB433_16730.
Tetrahydrofolate <=> 5,10-Methylenetetrahydrofolate. [Protein]-S8-aminomethyldihydrolipoyllysine + Tetrahydrofolate <=> Dihydrolipoylprotein + 5,10-Methylenetetrahydrofolate + Ammonia (R04125, EC 2.1.2.10). Catalysed by glycine cleavage system T protein (aminomethyltransferase): AB433_09610.
5,10-Methylenetetrahydrofolate <=> Dihydrofolate. dUMP + 5,10-Methylenetetrahydrofolate <=> Dihydrofolate + dTMP (R02101, EC 2.1.1.45). Catalysed by thymidylate synthase: AB433_07815.
Dihydrofolate <=> Tetrahydrofolate. Tetrahydrofolate + NAD+ <=> Dihydrofolate + NADH + H+ (R00936, EC 1.5.1.3). Catalysed by dihydrofolate reductase: AB433_01445.
Dihydrofolate <=> Tetrahydrofolate. Tetrahydrofolate + NADP+ <=> Dihydrofolate + NADPH + H+ (R00939, EC 1.5.1.3). Catalysed by dihydrofolate reductase: AB433_01445.
5,10-Methylenetetrahydrofolate => 5-Methyltetrahydrofolate. 5-Methyltetrahydrofolate + NAD+ <=> 5,10-Methylenetetrahydrofolate + NADH + H+ (R07168, EC 1.5.1.54). Catalysed by methylenetetrahydrofolate reductase (NADH): AB433_16735.
5,10-Methenyltetrahydrofolate => Folinic acid. Folinic acid <=> 5,10-Methenyltetrahydrofolate + H2O (R02300, EC 2.1.2.10). Catalysed by glycine cleavage system T protein (aminomethyltransferase): AB433_09610.
Folinic acid => 5,10-Methenyltetrahydrofolate. ATP + Folinic acid + H+ <=> ADP + Orthophosphate + 5,10-Methenyltetrahydrofolate (R02301, EC 6.3.3.2). Catalysed by 5-formyltetrahydrofolate cyclo-ligase: AB433_07830.
5,10-Methenyltetrahydrofolate => Tetrahydrofolate. 5'-Phosphoribosylglycinamide + 5,10-Methenyltetrahydrofolate + H2O <=> 5'-Phosphoribosyl-N-formylglycinamide + Tetrahydrofolate (R04326, EC 2.1.2.2). Catalysed by phosphoribosylglycinamide formyltransferase 1: AB433_03090.
10-Formyltetrahydrofolate => Tetrahydrofolate. 10-Formyltetrahydrofolate + H2O <=> Formate + Tetrahydrofolate (R00944, EC 3.5.1.10). Catalysed by formyltetrahydrofolate deformylase: purU (AB433_12290).
10-Formyltetrahydrofolate <=> Tetrahydrofolate. 10-Formyltetrahydrofolate + 5'-Phosphoribosylglycinamide <=> Tetrahydrofolate + 5'-Phosphoribosyl-N-formylglycinamide (R04325, EC 2.1.2.2). Catalysed by phosphoribosylglycinamide formyltransferase 1: AB433_03090.
10-Formyltetrahydrofolate <=> Tetrahydrofolate. 10-Formyltetrahydrofolate + 1-(5'-Phosphoribosyl)-5-amino-4-imidazolecarboxamide <=> Tetrahydrofolate + 1-(5'-Phosphoribosyl)-5-formamido-4-imidazolecarboxamide (R04560, EC 2.1.2.3). Catalysed by phosphoribosylaminoimidazolecarboxamide formyltransferase / IMP cyclohydrolase: purH (AB433_01555).
Folate => Tetrahydrofolate. Tetrahydrofolate + 2 NAD+ <=> Folate + 2 NADH + 2 H+ (R00937, EC 1.5.1.3). Catalysed by dihydrofolate reductase: AB433_01445.
Folate => Tetrahydrofolate. Tetrahydrofolate + 2 NADP+ <=> Folate + 2 NADPH + 2 H+ (R00940, EC 1.5.1.3). Catalysed by dihydrofolate reductase: AB433_01445.
Folate <=> Dihydrofolate. Dihydrofolate + NAD+ <=> Folate + NADH + H+ (R02235, EC 1.5.1.3). Catalysed by dihydrofolate reductase: AB433_01445.
Folate <=> Dihydrofolate. Dihydrofolate + NADP+ <=> Folate + NADPH + H+ (R02236, EC 1.5.1.3). Catalysed by dihydrofolate reductase: AB433_01445.

Other genes on the map
AB433_09595: glycine dehydrogenase [K00282; EC 1.4.4.2]
AB433_09590: glycine dehydrogenase [K00283; EC 1.4.4.2]
AB433_05905: dihydrolipoamide dehydrogenase [K00382; EC 1.8.1.4]
AB433_08620: dihydrolipoamide dehydrogenase [K00382; EC 1.8.1.4]
AB433_09605: glycine cleavage system protein H [K02437]

Modules complete in this genome
Glycine cleavage system (M00621)
